Pathway: Tryptophan metabolism - Candidatus Endolissoclinum faulkneri L2
KEGG pathway thal00380
Organism: Candidatus Endolissoclinum faulkneri L2 (Prokaryotes > Bacteria > Alphaproteobacteria > Endolissoclinum)
Projected from a reference pathway through KEGG orthologs, so not all of it need apply to this organism.
Class: Metabolism > Amino acid metabolism

## Reactions
3-Hydroxyanthranilate => Cinnavalininate. 2 3-Hydroxyanthranilate + 4 Oxygen <=> Cinnavalininate + 2 Superoxide + 2 Hydrogen peroxide + 2 H+ (R02670, EC 1.11.1.21). Catalysed by catalase-peroxidase: katG (A1OE_560).
Indole-3-acetaldehyde => Indole-3-acetate. Indole-3-acetaldehyde + NAD+ + H2O <=> Indole-3-acetate + NADH + H+ (R02678, EC 1.2.1.3). Catalysed by aldehyde dehydrogenase (NAD+): aldA (A1OE_1173).
(Indol-3-yl)acetamide => Indole-3-acetate. (Indol-3-yl)acetamide + H2O <=> Indole-3-acetate + Ammonia (R03096, EC 3.5.1.4). Catalysed by amidase: A1OE_88.
2-Oxoadipate => Glutaryl-CoA. 2-Oxoadipate + CoA + NAD+ <=> Glutaryl-CoA + CO2 + NADH + H+ (R01933, EC 1.2.1.-). Catalysed by dihydrolipoyl dehydrogenase: lpdA (A1OE_1469), lpdA (A1OE_722); 2-oxoglutarate dehydrogenase E2 component (dihydrolipoamide succinyltransferase): sucB (A1OE_1468).
5-Hydroxyindoleacetaldehyde => 5-Hydroxyindoleacetate. 5-Hydroxyindoleacetaldehyde + NAD+ + H2O <=> 5-Hydroxyindoleacetate + H+ + NADH (R04903, EC 1.2.1.3). Catalysed by aldehyde dehydrogenase (NAD+): aldA.
